# Arginine biosynthesis - Thauera chlorobenzoica
KEGG pathway tcl00220
Organism: Thauera chlorobenzoica (Prokaryotes > Bacteria > Betaproteobacteria > Thauera)
Genes are placed on KEGG's reference pathway by orthology. The organism may not use every step.
Class: Metabolism > Amino acid metabolism

## Ornithine biosynthesis, glutamate => ornithine (module M00028, complete in this genome)
(1) L-Glutamate => N-Acetyl-L-glutamate. Acetyl-CoA + L-Glutamate <=> CoA + N-Acetyl-L-glutamate (R00259, EC 2.3.1.1). Catalysed by glutamate N-acetyltransferase / amino-acid N-acetyltransferase: Tchl_0918; amino-acid N-acetyltransferase: Tchl_3334.
(2) N-Acetyl-L-glutamate => N-Acetyl-L-glutamate 5-phosphate. ATP + N-Acetyl-L-glutamate <=> ADP + N-Acetyl-L-glutamate 5-phosphate (R02649, EC 2.7.2.8). Catalysed by acetylglutamate kinase: Tchl_1819.
(3) N-Acetyl-L-glutamate 5-phosphate => N-Acetyl-L-glutamate 5-semialdehyde. N-Acetyl-L-glutamate 5-semialdehyde + Orthophosphate + NADP+ <=> N-Acetyl-L-glutamate 5-phosphate + NADPH + H+ (R03443, EC 1.2.1.38). Catalysed by N-acetyl-gamma-glutamyl-phosphate reductase: Tchl_3261.
(4) N-Acetyl-L-glutamate 5-semialdehyde => N-Acetylornithine. N-Acetylornithine + 2-Oxoglutarate <=> N-Acetyl-L-glutamate 5-semialdehyde + L-Glutamate (R02283, EC 2.6.1.11). Catalysed by acetylornithine/N-succinyldiaminopimelate aminotransferase: Tchl_2519.
(5) N-Acetylornithine <=> L-Ornithine. N-Acetylornithine + L-Glutamate <=> L-Ornithine + N-Acetyl-L-glutamate (R02282, EC 2.3.1.35). Catalysed by glutamate N-acetyltransferase / amino-acid N-acetyltransferase: Tchl_0918.

## Arginine biosynthesis, ornithine => arginine (module M00844, complete in this genome)
(1) Carbamoyl phosphate + L-Ornithine => L-Citrulline. Carbamoyl phosphate + L-Ornithine <=> Orthophosphate + L-Citrulline (R01398, EC 2.1.3.3). Catalysed by ornithine carbamoyltransferase: Tchl_2520.
(2) L-Citrulline + L-Aspartate => N-(L-Arginino)succinate. ATP + L-Citrulline + L-Aspartate <=> AMP + Diphosphate + N-(L-Arginino)succinate (R01954, EC 6.3.4.5). Catalysed by argininosuccinate synthase: Tchl_2521.
(3) N-(L-Arginino)succinate => L-Arginine + Fumarate. N-(L-Arginino)succinate <=> Fumarate + L-Arginine (R01086, EC 4.3.2.1). Catalysed by argininosuccinate lyase: Tchl_1827.

## Further reactions
  L-Glutamine => Carbamoyl phosphate. 2 ATP + L-Glutamine + HCO3- + H2O <=> 2 ADP + Orthophosphate + L-Glutamate + Carbamoyl phosphate (R00575, EC 6.3.5.5). Catalysed by carbamoyl-phosphate synthase large subunit: Tchl_2952; carbamoyl-phosphate synthase small subunit: Tchl_2953.
  L-Glutamate <=> Ammonia. L-Glutamate + NAD+ + H2O <=> 2-Oxoglutarate + Ammonia + NADH + H+ (R00243, EC 1.4.1.2, 1.4.1.3). Catalysed by glutamate dehydrogenase (NAD(P)+): Tchl_2252; glutamate dehydrogenase: Tchl_2166.
  L-Glutamate <=> Ammonia. L-Glutamate + NADP+ + H2O <=> 2-Oxoglutarate + Ammonia + NADPH + H+ (R00248, EC 1.4.1.3, 1.4.1.4). Catalysed by glutamate dehydrogenase (NAD(P)+): Tchl_2252; glutamate dehydrogenase (NADP+): Tchl_1169.
  L-Glutamine => Ammonia. L-Glutamine + H2O <=> L-Glutamate + Ammonia (R00256, EC 6.3.5.5). Catalysed by carbamoyl-phosphate synthase large subunit: Tchl_2952; carbamoyl-phosphate synthase small subunit: Tchl_2953.
  2-Oxoglutarate => L-Glutamate. L-Alanine + 2-Oxoglutarate <=> Pyruvate + L-Glutamate (R00258, EC 2.6.1.2). Catalysed by alanine-synthesizing transaminase: Tchl_2627.

## Modules complete in this genome
  Ornithine biosynthesis, glutamate => ornithine (M00028)
  Arginine biosynthesis, ornithine => arginine (M00844)
